Pathway: Steroid degradation - Pengzhenrongella phosphoraccumulans
KEGG pathway pphp00984
Organism: Pengzhenrongella phosphoraccumulans (Prokaryotes > Bacteria > Actinomycetota > Pengzhenrongella)
Derived from the reference map by orthology, which does not show that the pathway is active here.
Class: Metabolism > Xenobiotics biodegradation and metabolism

## Reactions
* Cholesterol => Cholest-4-en-3-one. Cholesterol + Oxygen <=> Cholest-4-en-3-one + Hydrogen peroxide (R01459, EC 1.1.3.6). Catalysed by cholesterol oxidase: VTA80_20040.
* 3-[(3aS,4S,5R,7aS)-5-Hydroxy-7a-methyl-1-oxooctahydro-1H-inden-4-yl]-3-oxopropanoyl-CoA => Acetyl-CoA + (3aS,4S,5R,7aS)-5-Hydroxy-7a-methyl-1-oxooctahydro-1H-indene-4-carboxyl-CoA. 3-[(3aS,4S,5R,7aS)-5-Hydroxy-7a-methyl-1-oxooctahydro-1H-inden-4-yl]-3-oxopropanoyl-CoA + CoA <=> (3aS,4S,5R,7aS)-5-Hydroxy-7a-methyl-1-oxooctahydro-1H-indene-4-carboxyl-CoA + Acetyl-CoA (R13479, EC 2.3.1.16). Catalysed by acetyl-CoA acyltransferase: VTA80_02195.
* 9-Carboxy-6-methyl-3,7-dioxononanoyl-CoA => Acetyl-CoA + 7-Carboxy-4-methyl-5-oxoheptanoyl-CoA. 9-Carboxy-6-methyl-3,7-dioxononanoyl-CoA + CoA <=> 7-Carboxy-4-methyl-5-oxoheptanoyl-CoA + Acetyl-CoA (R13483, EC 2.3.1.16). Catalysed by acetyl-CoA acyltransferase: VTA80_02195.
* 3,24-Dioxocholest-4-en-26-oyl-CoA => Propanoyl-CoA + 3-Oxochol-4-en-24-oyl-CoA. 3,24-Dioxocholest-4-en-26-oyl-CoA + CoA <=> 3-Oxochol-4-en-24-oyl-CoA + Propanoyl-CoA (R13467, EC 2.3.1.16). Catalysed by acetyl-CoA acyltransferase: VTA80_02195.
* 3,22-Dioxochol-4-en-24-oyl-CoA => Acetyl-CoA + 3-Oxopregnene-20-carboxyl-CoA. 3,22-Dioxochol-4-en-24-oyl-CoA + CoA <=> 3-Oxopregnene-20-carboxyl-CoA + Acetyl-CoA (R13471, EC 2.3.1.16). Catalysed by acetyl-CoA acyltransferase: VTA80_02195.
